Organism: Spirodela polyrhiza
Source: MapMan bin assignment (PLAZA 5.0)

Component RPL3 (2):
Spipo2G0011300, Spipo9G0005300

Component RPL10a (2):
Spipo24G0016700, Spipo3G0095900

Component RPL11 (2):
Spipo19G0013400, Spipo14G0034400

Component RPL12 (3):
Spipo11G0065200 Spipo16G0015700 Spipo16G0054700

Component RPL13 (2):
Spipo5G0074400, Spipo0G0015400

Component RPL13a (2):
Spipo24G0013500, Spipo3G0098700

Component RPL14 (2):
Spipo16G0050600, Spipo17G0049100

Component RPL15 (2):
Spipo15G0003100, Spipo2G0041100

Component RPL17 (3):
Spipo24G0015400, Spipo3G0096200, Spipo24G0015200

Component RPL18 (2):
Spipo3G0032700, Spipo6G0048600

Component RPL18a (2):
Spipo1G0011100, Spipo11G0061200

Component RPL4 (2):
Spipo3G0089500, Spipo3G0089600

Component RPL19 (3):
Spipo15G0032300, Spipo22G0015000, Spipo6G0049000

Component RPL21 (1):
Spipo16G0030200

Component RPL22 (4):
Spipo3G0033600, Spipo3G0033800, Spipo29G0000500, Spipo22G0013900

Component RPL23 (3):
Spipo16G0046900, Spipo1G0009600, Spipo9G0051800

Component RPL23a (3):
Spipo22G0035600, Spipo23G0025500, Spipo7G0041700

Component RPL24 (1):
Spipo6G0031200

Component RPL26 (2):
Spipo14G0041500, Spipo19G0026600

Component RPL27 (2):
Spipo14G0028200, Spipo18G0017100

Component RPL27a (2):
Spipo15G0004700, Spipo4G0020000

Component RPL28 (2):
Spipo14G0013100, Spipo21G0029400

Component RPL5 (2):
Spipo4G0086000, Spipo13G0015000

Component RPL29 (2):
Spipo3G0025500, Spipo6G0049800

Component RPL30 (1):
Spipo23G0010800

Component RPL31 (2):
Spipo10G0023300, Spipo5G0016600

Component RPL32 (2):
Spipo4G0046500 Spipo0G0173300

Component RPL34 (3):
Spipo0G0053200, Spipo20G0035200, Spipo4G0023800

Component RPL35 (2):
Spipo14G0035600 Spipo18G0022700

Component RPL35a (3):
Spipo10G0046100, Spipo5G0026200, Spipo10G0045700

Component RPL36 (3):
Spipo15G0044000, Spipo2G0025300, Spipo23G0020000

Component RPL36a (2):
Spipo8G0006600, Spipo7G0015800

Component RPL37 (1):
Spipo17G0046500

Component RPL6 (2):
Spipo0G0112700, Spipo0G0112800

Component RPL37a (3):
Spipo11G0015300 Spipo30G0001900 Spipo8G0051000

Component RPL38 (3):
Spipo13G0014600, Spipo2G0095200, Spipo4G0086900

Component RPL39 (2):
Spipo10G0015900, Spipo28G0010400

Component RPL40 (2):
Spipo13G0003700, Spipo0G0002100

Component RPP0 (1):
Spipo29G0029500

Component RPP1 (4):
Spipo16G0023700, Spipo17G0031800, Spipo1G0058000, Spipo3G0106900

Component RPP2 (2):
Spipo0G0109100 Spipo31G0010600

Component RPP3 (1):
Spipo5G0001400

Component RPL7 (2):
Spipo5G0021500, Spipo5G0003200

Component RPL7a (2):
Spipo13G0023800, Spipo4G0057800

Component RPL8 (2):
Spipo17G0030800 Spipo1G0125500

Component RPL9 (2):
Spipo0G0175700, Spipo1G0008600

Component RPL10 (3):
Spipo0G0074300, Spipo9G0057300, Spipo1G0126300

MapMan bin: Protein biosynthesis > ribosome biogenesis > large ribosomal subunit (LSU) > LSU proteome
Identifier: 17.1.2.1
Parent bin: Protein biosynthesis > ribosome biogenesis > large ribosomal subunit (LSU)
Child terms with annotated genes: Protein biosynthesis > ribosome biogenesis > large ribosomal subunit (LSU) > LSU proteome > component RPL3 (2); Protein biosynthesis > ribosome biogenesis > large ribosomal subunit (LSU) > LSU proteome > component RPL10a (2); Protein biosynthesis > ribosome biogenesis > large ribosomal subunit (LSU) > LSU proteome > component RPL11 (2); Protein biosynthesis > ribosome biogenesis > large ribosomal subunit (LSU) > LSU proteome > component RPL12 (3); Protein biosynthesis > ribosome biogenesis > large ribosomal subunit (LSU) > LSU proteome > component RPL13 (2); Protein biosynthesis > ribosome biogenesis > large ribosomal subunit (LSU) > LSU proteome > component RPL13a (2); Protein biosynthesis > ribosome biogenesis > large ribosomal subunit (LSU) > LSU proteome > component RPL14 (2); Protein biosynthesis > ribosome biogenesis > large ribosomal subunit (LSU) > LSU proteome > component RPL15 (2); Protein biosynthesis > ribosome biogenesis > large ribosomal subunit (LSU) > LSU proteome > component RPL17 (3); Protein biosynthesis > ribosome biogenesis > large ribosomal subunit (LSU) > LSU proteome > component RPL18 (2); Protein biosynthesis > ribosome biogenesis > large ribosomal subunit (LSU) > LSU proteome > component RPL18a (2); Protein biosynthesis > ribosome biogenesis > large ribosomal subunit (LSU) > LSU proteome > component RPL4 (2); Protein biosynthesis > ribosome biogenesis > large ribosomal subunit (LSU) > LSU proteome > component RPL19 (3); Protein biosynthesis > ribosome biogenesis > large ribosomal subunit (LSU) > LSU proteome > component RPL21 (1); Protein biosynthesis > ribosome biogenesis > large ribosomal subunit (LSU) > LSU proteome > component RPL22 (4); Protein biosynthesis > ribosome biogenesis > large ribosomal subunit (LSU) > LSU proteome > component RPL23 (3); Protein biosynthesis > ribosome biogenesis > large ribosomal subunit (LSU) > LSU proteome > component RPL23a (3); Protein biosynthesis > ribosome biogenesis > large ribosomal subunit (LSU) > LSU proteome > component RPL24 (1); Protein biosynthesis > ribosome biogenesis > large ribosomal subunit (LSU) > LSU proteome > component RPL26 (2); Protein biosynthesis > ribosome biogenesis > large ribosomal subunit (LSU) > LSU proteome > component RPL27 (2); Protein biosynthesis > ribosome biogenesis > large ribosomal subunit (LSU) > LSU proteome > component RPL27a (2); Protein biosynthesis > ribosome biogenesis > large ribosomal subunit (LSU) > LSU proteome > component RPL28 (2); Protein biosynthesis > ribosome biogenesis > large ribosomal subunit (LSU) > LSU proteome > component RPL5 (2); Protein biosynthesis > ribosome biogenesis > large ribosomal subunit (LSU) > LSU proteome > component RPL29 (2); Protein biosynthesis > ribosome biogenesis > large ribosomal subunit (LSU) > LSU proteome > component RPL30 (1); Protein biosynthesis > ribosome biogenesis > large ribosomal subunit (LSU) > LSU proteome > component RPL31 (2); Protein biosynthesis > ribosome biogenesis > large ribosomal subunit (LSU) > LSU proteome > component RPL32 (2); Protein biosynthesis > ribosome biogenesis > large ribosomal subunit (LSU) > LSU proteome > component RPL34 (3); Protein biosynthesis > ribosome biogenesis > large ribosomal subunit (LSU) > LSU proteome > component RPL35 (2); Protein biosynthesis > ribosome biogenesis > large ribosomal subunit (LSU) > LSU proteome > component RPL35a (3); Protein biosynthesis > ribosome biogenesis > large ribosomal subunit (LSU) > LSU proteome > component RPL36 (3); Protein biosynthesis > ribosome biogenesis > large ribosomal subunit (LSU) > LSU proteome > component RPL36a (2); Protein biosynthesis > ribosome biogenesis > large ribosomal subunit (LSU) > LSU proteome > component RPL37 (1); Protein biosynthesis > ribosome biogenesis > large ribosomal subunit (LSU) > LSU proteome > component RPL6 (2); Protein biosynthesis > ribosome biogenesis > large ribosomal subunit (LSU) > LSU proteome > component RPL37a (3); Protein biosynthesis > ribosome biogenesis > large ribosomal subunit (LSU) > LSU proteome > component RPL38 (3); Protein biosynthesis > ribosome biogenesis > large ribosomal subunit (LSU) > LSU proteome > component RPL39 (2); Protein biosynthesis > ribosome biogenesis > large ribosomal subunit (LSU) > LSU proteome > component RPL40 (2); Protein biosynthesis > ribosome biogenesis > large ribosomal subunit (LSU) > LSU proteome > component RPP0 (1); Protein biosynthesis > ribosome biogenesis > large ribosomal subunit (LSU) > LSU proteome > component RPP1 (4); Protein biosynthesis > ribosome biogenesis > large ribosomal subunit (LSU) > LSU proteome > component RPP2 (2); Protein biosynthesis > ribosome biogenesis > large ribosomal subunit (LSU) > LSU proteome > component RPP3 (1); Protein biosynthesis > ribosome biogenesis > large ribosomal subunit (LSU) > LSU proteome > component RPL7 (2); Protein biosynthesis > ribosome biogenesis > large ribosomal subunit (LSU) > LSU proteome > component RPL7a (2); Protein biosynthesis > ribosome biogenesis > large ribosomal subunit (LSU) > LSU proteome > component RPL8 (2); Protein biosynthesis > ribosome biogenesis > large ribosomal subunit (LSU) > LSU proteome > component RPL9 (2); Protein biosynthesis > ribosome biogenesis > large ribosomal subunit (LSU) > LSU proteome > component RPL10 (3)
